Glycolysis in Candidatus Methylopumilus turicensis MMS-10A-171

Genome GCF_000953015.1 (Betaproteobacteria); 7 of 18 orthologous groups present.

- Pgi, Glucose-6-phosphate isomerase (COG0166; EC 5.3.1.9): BN1209_RS04555 (WP_045751148.1, 552 aa)
- RbsK, 6-phosphofructokinase, ribokinase family (COG0524; EC 2.7.1.11): BN1209_RS01780 (WP_045750685.1, 316 aa)
- TpiA, Triosephosphate isomerase (COG0149; EC 5.3.1.1): BN1209_RS06290 (WP_045751420.1, 253 aa)
- GapA, Glyceraldehyde-3-phosphate dehydrogenase (COG0057; EC 1.2.1.12): BN1209_RS07505 (WP_045751624.1, 332 aa)
- Pgk, 3-phosphoglycerate kinase (COG0126; EC 2.7.2.3): BN1209_RS07500 (WP_045751623.1, 391 aa)
- GpmI, Phosphoglycerate mutase, BPG-independent (COG0696; EC 5.4.2.12): BN1209_RS01890 (WP_045750704.1, 513 aa)
- Eno, Enolase (COG0148; EC 4.2.1.11): BN1209_RS02780 (WP_045750849.1, 428 aa)
Not found in this genome: Glk (COG0837), Hxk (COG5026), OxdD (COG2140), PfkA (COG0205), Pfk2 (COG4809), Fba (COG0191), Fba1 (COG3588), FbaB (COG1830), GpmA (COG0588), ApgM (COG3635), PykF (COG0469)
